Purine and Pyrimidine Biosynthesis in Niastella koreensis GR20 10
Subsystem of EMBL GEMs Niastella koreensis GR20 10, a genome-scale metabolic model of Niastella koreensis GR20 10. It holds 22 reactions and 23 genes.
The model file names no subsystems; reactions are grouped by the subsystem or pathway that their identifiers have in BiGG, VMH, KEGG or MetaCyc, so a group may be only a fragment of its pathway.

1. Adenylosuccinate synthase (ADSS), EC 6.3.4.4
   L-Aspartate + GTP + IMP => N6-(1,2-Dicarboxyethyl)-AMP + GDP + 2 H+ + Phosphate  (cytosol)
   Genes: WP_014221746.1 or WP_081195898.1

2. Adenylsuccinate lyase (ADSL1r), EC 4.3.2.2
   N6-(1,2-Dicarboxyethyl)-AMP <=> AMP + Fumarate  (cytosol)
   Genes: WP_014219268.1

3. Adenylosuccinate lyase (ADSL2r), EC 4.3.2.2
   (S)-2-[5-Amino-1-(5-phospho-D-ribosyl)imidazole-4-carboxamido]succinate <=> 5-Amino-1-(5-Phospho-D-ribosyl)imidazole-4-carboxamide + Fumarate  (cytosol)
   Genes: WP_014219268.1

4. Phosphoribosylaminoimidazolecarboxamide formyltransferase (AICART), EC 2.1.2.3
   10-Formyltetrahydrofolate + 5-Amino-1-(5-Phospho-D-ribosyl)imidazole-4-carboxamide <=> 5-Formamido-1-(5-phospho-D-ribosyl)imidazole-4-carboxamide + 5,6,7,8-Tetrahydrofolate  (cytosol)
   Genes: WP_014221925.1

5. IMP cyclohydrolase (IMPC), EC 3.5.4.10
   H2O + IMP <=> 5-Formamido-1-(5-phospho-D-ribosyl)imidazole-4-carboxamide  (cytosol)
   Genes: WP_014221925.1

6. Phosphoribosylglycinamide formyltransferase (GARFT), EC 2.1.2.2
   10-Formyltetrahydrofolate + N1-(5-Phospho-D-ribosyl)glycinamide <=> N2-Formyl-N1-(5-phospho-D-ribosyl)glycinamide + H+ + 5,6,7,8-Tetrahydrofolate  (cytosol)
   Genes: WP_014222601.1

7. Phosphoribosylformylglycinamidine synthase (PRFGS), EC 6.3.5.3
   ATP + N2-Formyl-N1-(5-phospho-D-ribosyl)glycinamide + L-Glutamine + H2O => ADP + 2-(Formamido)-N1-(5-phospho-D-ribosyl)acetamidine + L-Glutamate + H+ + Phosphate  (cytosol)
   Genes: WP_014220881.1 or WP_014223473.1

8. Phosphoribosylaminoimidazole synthase (PRAIS), EC 6.3.3.1
   ATP + 2-(Formamido)-N1-(5-phospho-D-ribosyl)acetamidine => ADP + 5-amino-1-(5-phospho-D-ribosyl)imidazole + 2 H+ + Phosphate  (cytosol)
   Genes: WP_014217197.1

9. Aspartate carbamoyltransferase (ASPCT), EC 2.1.3.2
   L-Aspartate + Carbamoyl phosphate => N-Carbamoyl-L-aspartate + H+ + Phosphate  (cytosol)
   Genes: WP_014217456.1

10. Dihydroorotase (DHORTS), EC 3.5.2.3
   (S)-Dihydroorotate + H2O <=> N-Carbamoyl-L-aspartate + H+  (cytosol)
   Genes: WP_014218797.1 or WP_014221235.1 or WP_014221694.1 or WP_014222591.1

11. CTP synthase (glutamine) (CTPS2), EC 6.3.4.2
   ATP + L-Glutamine + H2O + UTP => ADP + CTP + L-Glutamate + 2 H+ + Phosphate  (cytosol)
   Genes: WP_014220877.1

12. Dihydoorotic acid dehydrogenase (quinone8) (DHORD2)
   (S)-Dihydroorotate + Ubiquinone-8 => Orotate + Ubiquinol-8  (cytosol)
   Genes: WP_014221730.1

13. Orotate phosphoribosyltransferase (ORPT), EC 2.4.2.10
   Orotidine 5'-phosphate + Diphosphate <=> Orotate + 5-Phospho-alpha-D-ribose 1-diphosphate  (cytosol)
   Genes: WP_014217460.1

14. Glutamine phosphoribosyldiphosphate amidotransferase (GLUPRT), EC 2.4.2.14
   L-Glutamine + H2O + 5-Phospho-alpha-D-ribose 1-diphosphate => L-Glutamate + Diphosphate + 5-Phospho-beta-D-ribosylamine  (cytosol)
   Genes: WP_014222229.1

15. Phosphoribosylglycinamide synthase (PRAGSr), EC 6.3.4.13
   ATP + Glycine + 5-Phospho-beta-D-ribosylamine <=> ADP + N1-(5-Phospho-D-ribosyl)glycinamide + H+ + Phosphate  (cytosol)
   Genes: WP_014223003.1

16. Dihydroorotic acid (menaquinone-8) (DHORD5)
   (S)-Dihydroorotate + Menaquinone 8 => Menaquinol 8 + Orotate  (cytosol)
   Genes: WP_014221730.1

17. Dihydoorotic acid dehydrogenase  irreversible (DHORDi), EC 1.3.99.11
   (S)-Dihydroorotate + O2 => Hydrogen peroxide + Orotate  (cytosol)
   Genes: WP_014221730.1

18. IMP dehydrogenase (IMPD), EC 1.1.1.205
   H2O + IMP + Nicotinamide adenine dinucleotide => H+ + Nicotinamide adenine dinucleotide - reduced + Xanthosine 5'-phosphate  (cytosol)
   Genes: WP_014217328.1 or WP_014221244.1

19. GMP synthase (GMPS), EC 6.3.5.2
   ATP + Ammonium + Xanthosine 5'-phosphate => AMP + GMP + 2 H+ + Diphosphate  (cytosol)
   Genes: WP_014221215.1

20. GMP synthase (GMPS2), EC 6.3.5.2
   ATP + L-Glutamine + H2O + Xanthosine 5'-phosphate => AMP + L-Glutamate + GMP + 2 H+ + Diphosphate  (cytosol)
   Genes: WP_014221215.1

21. Orotidine-5'-phosphate decarboxylase (OMPDC), EC 4.1.1.23
   H+ + Orotidine 5'-phosphate => CO2 + UMP  (cytosol)
   Genes: WP_014220727.1

22. Phosphoribosylaminoimidazolesuccinocarboxamide synthase (PRASCSi), EC 6.3.2.6
   5-amino-1-(5-phospho-D-ribosyl)imidazole-4-carboxylate + L-Aspartate + ATP => (S)-2-[5-Amino-1-(5-phospho-D-ribosyl)imidazole-4-carboxamido]succinate + ADP + H+ + Phosphate  (cytosol)
   Genes: WP_014217830.1